A KEGG organism pathway
Organism: Anoxybacter fermentans (Prokaryotes > Bacteria > Clostridia > Anoxybacter)
Projected from a reference pathway through KEGG orthologs, so not all of it need apply to this organism.
Only part of this genome's gene assignments is listed here.

[Reactions]
* (S)-3-Hydroxybutanoyl-CoA => Acetoacetyl-CoA. (S)-3-Hydroxybutanoyl-CoA + NADP+ <=> Acetoacetyl-CoA + NADPH + H+ (R01976, EC 1.1.1.157). Catalysed by 3-hydroxybutyryl-CoA dehydrogenase: BBF96_12030.
* Glutaconyl-1-CoA => Crotonoyl-CoA. Glutaconyl-1-CoA <=> Crotonoyl-CoA + CO2 (R03028, EC 1.3.8.6, 7.2.4.5). Catalysed by carboxybiotin decarboxylase: BBF96_03160, BBF96_04275, BBF96_05015; glutaconyl-CoA/methylmalonyl-CoA decarboxylase subunit gamma: BBF96_03155, BBF96_04270, BBF96_05020; glutaconyl-CoA/methylmalonyl-CoA decarboxylase subunit delta: BBF96_05025.

The pathway described above: Benzoate degradation - Anoxybacter fermentans
KEGG pathway aft00362
Class: Metabolism > Xenobiotics biodegradation and metabolism
